RNA biosynthesis > transcriptional regulation > bZIP  transcription factor superfamily > transcription factor (DOG)
Durio zibethinus, MapMan bin assignment (PLAZA 5.0)

Identifier: 15.5.4.2
Parent bin: RNA biosynthesis > transcriptional regulation > bZIP  transcription factor superfamily

Genes assigned to this bin (3):
- Duzib106G0024
- Duzib213G0788
- Duzib235G1498
